Organism: Trichoderma asperellum CBS 433.97. Proteins placed by automatic annotation (unreviewed entries).

Sub-pathway: L-serine from 3-phospho-D-glycerate
Step 1 of 3: phosphoglycerate dehydrogenase (EC 1.1.1.95). Genes: M441DRAFT_136057 (A0A2T3ZDP2)
  (2R)-3-phosphoglycerate + NAD(+) = 3-phosphooxypyruvate + NADH + H(+) [RHEA:12641]
Step 1 of 3: phosphoglycerate dehydrogenase (EC 1.1.1.95); 2-oxoglutarate reductase (EC 1.1.1.399). Genes: M441DRAFT_62436 (A0A2T3YU73)
  (2R)-3-phosphoglycerate + NAD(+) = 3-phosphooxypyruvate + NADH + H(+) [RHEA:12641]
  (R)-2-hydroxyglutarate + NAD(+) = 2-oxoglutarate + NADH + H(+) [RHEA:49612]
Step 2 of 3: phosphoserine transaminase (EC 2.6.1.52). Genes: M441DRAFT_165250 (A0A2T3ZBQ4)
  O-phospho-L-serine + 2-oxoglutarate = 3-phosphooxypyruvate + L-glutamate [RHEA:14329]
  4-(phosphooxy)-L-threonine + 2-oxoglutarate = (R)-3-hydroxy-2-oxo-4-phosphooxybutanoate + L-glutamate [RHEA:16573]

Not placed at a step:
Other members. Genes: M441DRAFT_138956 (A0A2T3Z9J6)

Pathway: L-serine biosynthesis (amino-acid biosynthesis) in Trichoderma asperellum CBS 433.97.
